Cell cycle organisation > mitosis and meiosis > sister chromatid separation > cohesin dissociation > separase (ESP1)
Ceratophyllum demersum, MapMan bin assignment (PLAZA 5.0)

Identifier: 13.3.4.4.3
Parent bin: Cell cycle organisation > mitosis and meiosis > sister chromatid separation > cohesin dissociation

Genes assigned to this bin (1):
- CDE09G0711
